A KEGG organism pathway
Organism: Polaribacter litorisediminis (Prokaryotes > Bacteria > Bacteroidota > Polaribacter)
Derived from the reference map by orthology, which does not show that the pathway is active here.

Reaction sequence 1 (genes listed for only part of it):
1) L-Tyrosine <=> 3-(4-Hydroxyphenyl)pyruvate. L-Tyrosine + 2-Oxoglutarate <=> 3-(4-Hydroxyphenyl)pyruvate + L-Glutamate (R00734, EC 2.6.1.1, 2.6.1.9). Catalysed by aspartate aminotransferase: K8354_08435, K8354_11170; histidinol-phosphate aminotransferase: hisC (K8354_06330).
2) 3-(4-Hydroxyphenyl)pyruvate => Homogentisate. 3-(4-Hydroxyphenyl)pyruvate + Oxygen <=> Homogentisate + CO2 (R02521, EC 1.13.11.27). Catalysed by 4-hydroxyphenylpyruvate dioxygenase: hppD (K8354_13950).
3) Homogentisate => 4-Maleylacetoacetate. Homogentisate + Oxygen <=> 4-Maleylacetoacetate (R02519, EC 1.13.11.5). Catalysed by homogentisate 1,2-dioxygenase: K8354_13955.
4) 4-Maleylacetoacetate => 4-Fumarylacetoacetate. Reaction R03181. No gene is listed for this step.
5) 4-Fumarylacetoacetate => Acetoacetate + Fumarate. Acetoacetate + Fumarate <=> 4-Fumarylacetoacetate + H2O (R01364, EC 3.7.1.2). Catalysed by fumarylacetoacetase: fahA (K8354_06125).

Further reactions:
  5-Carboxymethyl-2-hydroxymuconate <=> 5-Carboxy-2-oxohept-3-enedioate (R04379, EC 5.3.3.10). Catalysed by 5-carboxymethyl-2-hydroxymuconate isomerase: K8354_03325.
  L-Tyrosine <=> 4-Coumarate. L-Tyrosine <=> 4-Coumarate + Ammonia (R00737, EC 4.3.1.23). Catalysed by tyrosine ammonia-lyase: K8354_02635.

Name of this pathway: Tyrosine metabolism - Polaribacter litorisediminis
KEGG pathway plit00350
Class: Metabolism > Amino acid metabolism
